2-oxoisovalerate decarboxylation to isobutanoyl-CoA

Organism: Bacillus subtilis 168
Source: BsubCyc 2.6
This pathway was predicted computationally in this organism.

Identifier: PWY-5046
Synonyms: 2-oxo acid dehydrogenase complex; branched-chain α-keto acid dehydrogenase complex
Pathway class: Amino Acid Degradation; Respiration
Key reactions: 1.2.4.4-RXN
Evidence: computational

Reactions in order:
1. 3-methyl-2-oxobutanoate + a [BCAA dehydrogenase E2 protein] N6-lipoyl-L-lysine + H+ => an [apo BCAA dehydrogenase E2 protein] N6-S-[2-methylpropanoyl]dihydrolipoyl-L-lysine + CO2 (EC 1.2.4.4; 1.2.4.4-RXN)
   enzyme: branched-chain alpha-keto acid dehydrogenase E1 subunit, encoded by bkdAA (BSU24050), bkdAB (BSU24040)
   follows step 3
2. an [apo BCAA dehydrogenase E2 protein] N6-S-[2-methylpropanoyl]dihydrolipoyl-L-lysine + coenzyme A => isobutanoyl-CoA + an [apo BCAA dehydrogenase E2 protein] N6-dihydrolipoyl-L-lysine (EC 2.3.1.168; 2.3.1.168-RXN)
   enzyme: branched-chain alpha-keto acid dehydrogenase E2 subunit (lipoamide acyltransferase), encoded by bkdB (BSU24030)
3. an [apo BCAA dehydrogenase E2 protein] N6-dihydrolipoyl-L-lysine + NAD+ => a [BCAA dehydrogenase E2 protein] N6-lipoyl-L-lysine + NADH + H+ (EC 1.8.1.4; RXN-7719)
   enzyme: acetoin dehydrogenase E3 component (dihydrolipoamide dehydrogenase), encoded by acoL (BSU08090)
   enzyme: branched-chain alpha-keto acid dehydrogenase E3 subunit (dihydrolipoamide dehydrogenase), encoded by lpdV (BSU24060)
   enzyme: dihydrolipoamide dehydrogenase E3 subunit of both pyruvate dehydrogenase and 2-oxoglutarate dehydrogenase complexes, encoded by pdhD (BSU14610)

Genes (6): bkdAA, bkdAB, bkdB, acoL, lpdV, pdhD
